N(7)-methylguanine-tRNA biosynthesis in Paracoccus haeundaensis

Class: tRNA modification. Proteins placed by automatic annotation (unreviewed entries).

Member: tRNA (guanine(46)-N(7))-methyltransferase (EC 2.1.1.33). Genes: trmB (FHD67_07860, A0A5C4R8A9)
  guanosine(46) in tRNA + S-adenosyl-L-methionine = N(7)-methylguanosine(46) in tRNA + S-adenosyl-L-homocysteine [RHEA:42708]
